A KEGG organism pathway
Organism: Microbacterium jiangjiandongii (Prokaryotes > Bacteria > Actinomycetota > Microbacterium)
Derived from the reference map by orthology, which does not show that the pathway is active here.
Only part of this genome's gene assignments is listed here.

[Reactions]
Acetyl-CoA <=> Acetyl phosphate. Acetyl-CoA + Orthophosphate <=> CoA + Acetyl phosphate (R00230, EC 2.3.1.8). Catalysed by phosphate acetyltransferase: pta (QNO14_11045).
L-Cysteate => Taurine. L-Cysteate <=> Taurine + CO2 (R01682, EC 4.1.1.15). Catalysed by glutamate decarboxylase: QNO14_04030.
L-Alanine <=> Pyruvate. L-Alanine + NAD+ + H2O <=> Pyruvate + Ammonia + NADH + H+ (R00396, EC 1.4.1.1). Catalysed by alanine dehydrogenase: ald (QNO14_03980).
3-Sulfino-L-alanine => Hypotaurine. 3-Sulfino-L-alanine <=> Hypotaurine + CO2 (R02466, EC 4.1.1.15). Catalysed by glutamate decarboxylase: QNO14_04030.

Name of this pathway: Taurine and hypotaurine metabolism - Microbacterium jiangjiandongii
KEGG pathway mji00430
Class: Metabolism > Metabolism of other amino acids

[Modules complete in this genome]
Phosphate acetyltransferase-acetate kinase pathway, acetyl-CoA => acetate (M00579)
